A KEGG organism pathway
Organism: Neotabrizicola shimadae (Prokaryotes > Bacteria > Alphaproteobacteria > Neotabrizicola)
Derived from the reference map by orthology, which does not show that the pathway is active here.

## Genes
* nth (JO391_08725): endonuclease III [K10773; EC 3.2.2.-, 4.2.99.18]
* JO391_19040: A/G-specific adenine glycosylase [K03575; EC 3.2.2.31]
* mutM (JO391_20145): bifunctional DNA-formamidopyrimidine glycosylase/DNA-(apurinic or apyrimidinic site) lyase [K10563; EC 3.2.2.23, 4.2.99.18]
* JO391_03550: DNA-3-methyladenine glycosylase 2 family protein [K01247; EC 3.2.2.21]
* JO391_14765: DNA-3-methyladenine glycosylase I [K01246; EC 3.2.2.20]
* JO391_10360: uracil-DNA glycosylase [K21929; EC 3.2.2.27]
* JO391_16940: exodeoxyribonuclease III [K01142; EC 3.1.11.2]
* xth (JO391_09020): exodeoxyribonuclease III [K01142; EC 3.1.11.2]
* polA (JO391_10550): DNA polymerase I [K02335; EC 2.7.7.7]
* recJ (JO391_02940): single-stranded-DNA-specific exonuclease RecJ [K07462; EC 3.1.-.-]
* ligA (JO391_08345): NAD-dependent DNA ligase LigA [K01972; EC 6.5.1.2]

The pathway described above: Base excision repair - Neotabrizicola shimadae
KEGG pathway nsm03410
Class: Genetic Information Processing > Replication and repair
